torasemide pharmacodynamics pathway
Ictidomys tridecemlineatus, Rat Genome Database Pathway Ontology annotations

The pathway of torasemide-target interaction and of the biochemical or physiological responses to drug. Genetic variations can cause differences in the response of the organism to the drug.

Identifier: PW:0002252
Parent terms: is a torasemide drug pathway
Evidence codes: ISO sequence orthology

Genes annotated directly: ISO from SMPDB (33):
- Slc7a9 (solute carrier family 7 member 9)
- Atp1b2 (ATPase Na+/K+ transporting subunit beta 2)
- Slc14a2 (solute carrier family 14 member 2)
- Atp1a1 (ATPase Na+/K+ transporting subunit alpha 1)
- Slc6a20 (solute carrier family 6 member 20)
- Slc3a2 (solute carrier family 3 member 2)
- Aqp1 (aquaporin 1 (Colton blood group))
- Slc7a5 (solute carrier family 7 member 5)
- Atp1b1 (ATPase Na+/K+ transporting subunit beta 1)
- Atp1b3 (ATPase Na+/K+ transporting subunit beta 3)
- Slc3a1 (solute carrier family 3 member 1)
- Nr3c2 (nuclear receptor subfamily 3 group C member 2)
- Slc22a6 (solute carrier family 22 member 6)
- Slc1a1 (solute carrier family 1 member 1)
- Slc12a1 (solute carrier family 12 member 1)
- Scnn1a (sodium channel epithelial 1 subunit alpha)
- Atp1a3 (ATPase Na+/K+ transporting subunit alpha 3)
- Scnn1g (sodium channel epithelial 1 subunit gamma)
- Atp1b4 (ATPase Na+/K+ transporting family member beta 4)
- Scnn1d (sodium channel epithelial 1 subunit delta)
- LOC101966570 (sodium/potassium-transporting ATPase subunit alpha-2)
- Slc7a6 (solute carrier family 7 member 6)
- Slc7a7 (solute carrier family 7 member 7)
- Slc22a2 (solute carrier family 22 member 2)
- Scnn1b (sodium channel epithelial 1 subunit beta)
- Fxyd2 (FXYD domain containing ion transport regulator 2)
- LOC101966280 (sodium/potassium-transporting ATPase subunit alpha-4)
- Slc7a8 (solute carrier family 7 member 8)
- Slc12a6 (solute carrier family 12 member 6)
- Slc12a3 (solute carrier family 12 member 3)
- Slc38a4 (solute carrier family 38 member 4)
- Aqp3 (aquaporin 3 (Gill blood group))
- Aqp2 (aquaporin 2)
